Organism: Nakamurella alba. Proteins placed by automatic annotation (unreviewed entries).

Other members. Genes: GIS00_09215 (A0A7K1FLM1)

Pathway: alginate biosynthesis (glycan biosynthesis) in Nakamurella alba.
